Protein lipoylation via exogenous pathway in Leishmania braziliensis

Class: Protein modification. Proteins placed by automatic annotation (unreviewed entries).

Other members. Genes: LBRM_07_1130 (A4H555)
